# Protein modification > phosphorylation > TKL protein kinase superfamily > LRR-VIII protein kinase families > protein kinase (LRR-VIII-1)

Organism: Cucumis sativus
Source: MapMan bin assignment (MapMan store resource 536)

Genes assigned to this bin (4):
- csav3_1g004790
- csav3_4g027350
- csav3_3g043410
- csav3_3g032920

Identifier: 18.4.1.8.1
Parent bin: Protein modification > phosphorylation > TKL protein kinase superfamily > LRR-VIII protein kinase families
